MapMan bin: Photosynthesis > calvin cycle > fructose 1,6-bisphosphate aldolase
Species: Oryza brachyantha
Database: MapMan bin assignment (PLAZA 5.0)
Identifier: 1.2.5
Parent bin: Photosynthesis > calvin cycle

Genes assigned to this bin (2):
- LOC102706417 (fructose-bisphosphate aldolase, chloroplastic)
- OB01G11190
